coenzyme A biosynthesis

Organism: Listeria monocytogenes 10403S
Source: 10403s_RastCyc 1.0.2.1
This pathway was predicted computationally in this organism.

Identifier: COA-PWY
Synonyms: CoA biosynthesis
Pathway class: Coenzyme A Biosynthesis
Part of: pantothenate and coenzyme A biosynthesis I
Linked pathways: D-4'-phosphopantothenate -> phosphopantothenate biosynthesis I
Evidence: computational

Reactions in order:
1. D-4'-phosphopantothenate + L-cysteine + CTP => H+ + R-4'-phosphopantothenoyl-L-cysteine + diphosphate + CMP (EC 6.3.2.5; P-PANTOCYSLIG-RXN)
   enzyme: Phosphopantothenoylcysteine decarboxylase (EC 4.1.1.36) / Phosphopantothenoylcysteine synthetase (EC 6.3.2.5), encoded by LMRG_00972
2. H+ + R-4'-phosphopantothenoyl-L-cysteine => 4'-phosphopantetheine + CO2 (EC 4.1.1.36; P-PANTOCYSDECARB-RXN)
   enzyme: Phosphopantothenoylcysteine decarboxylase (EC 4.1.1.36) / Phosphopantothenoylcysteine synthetase (EC 6.3.2.5), encoded by LMRG_00972
3. H+ + 4'-phosphopantetheine + ATP => dephospho-CoA + diphosphate (EC 2.7.7.3; PANTEPADENYLYLTRAN-RXN)
   enzyme: Phosphopantetheine adenylyltransferase (EC 2.7.7.3), encoded by LMRG_01202
4. dephospho-CoA + ATP => H+ + coenzyme A + ADP (EC 2.7.1.24; DEPHOSPHOCOAKIN-RXN)
   enzyme: Dephospho-CoA kinase (EC 2.7.1.24), encoded by LMRG_01404

Genes (3): LMRG_00972, LMRG_01202, LMRG_01404
